One subsystem of EMBL GEMs Virgibacillus pantothenticus DSM 26, a genome-scale metabolic model of Virgibacillus pantothenticus DSM 26: 3 reactions and 3 genes.
The model file names no subsystems; reactions are grouped by the subsystem or pathway that their identifiers have in BiGG, VMH, KEGG or MetaCyc, so a group may be only a fragment of its pathway.

- Adenosine 5'-phosphosulfate + Reduced thioredoxin → AMP + 2 H+ + Sulfite + Oxidized thioredoxin in the cytosol. Adenosine 5'-phosphosulfate reductase; (EC 1.8.4.10), encoded by KBP50_RS21725 [WP_050350626_1].
- Reduced FMN + O2 + Taurine → Aminoacetaldehyde + FMN + H+ + H2O + Sulfite in the cytosol. FMNH2 dependent monooxygenase, encoded by WP_082240985.1.
- Aminoacetaldehyde + H2O + Nicotinamide adenine dinucleotide → Glycine + 2 H+ + Nicotinamide adenine dinucleotide - reduced in the cytosol. Aminoacetaldehyde oxidation, encoded by exaC [WP_050352296_1].

Subsystem: Sulfur metabolism